Organism: Aspergillus alliaceus. Proteins placed by automatic annotation (unreviewed entries).

Sub-pathway: XMP from IMP
Step 1 of 1: IMP dehydrogenase (EC 1.1.1.205). Genes: IMPDH1 (ETB97_002720, A0A5N7BS71)
  IMP + NAD(+) + H2O = XMP + NADH + H(+) [RHEA:11708]

Pathway: XMP biosynthesis via de novo pathway (purine metabolism) in Aspergillus alliaceus.
